Organism: Macleaya cordata. Proteins placed by automatic annotation (unreviewed entries).

Member: molybdopterin synthase (EC 2.8.1.12). Genes: BVC80_1321g58 (A0A200Q0B1)
  2 [molybdopterin-synthase sulfur-carrier protein]-C-terminal-Gly-aminoethanethioate + cyclic pyranopterin phosphate + H2O = molybdopterin + 2 [molybdopterin-synthase sulfur-carrier protein]-C-terminal Gly-Gly + 2 H(+) [RHEA:26333]
Member: molybdopterin molybdotransferase (EC 2.10.1.1); molybdopterin adenylyltransferase (EC 2.7.7.75). Genes: BVC80_9095g147 (A0A200PXJ9)
  adenylyl-molybdopterin + molybdate = Mo-molybdopterin + AMP + H(+) [RHEA:35047]
  molybdopterin + ATP + H(+) = adenylyl-molybdopterin + diphosphate [RHEA:31331]
Member: molybdopterin-synthase adenylyltransferase (EC 2.7.7.80); molybdopterin synthase sulfurtransferase (EC 2.8.1.11). Genes: MOCS3 (BVC80_1667g35, A0A200RBA8)
  [molybdopterin-synthase sulfur-carrier protein]-C-terminal Gly-Gly + ATP + H(+) = [molybdopterin-synthase sulfur-carrier protein]-C-terminal Gly-Gly-AMP + diphosphate [RHEA:43616]
  [molybdopterin-synthase sulfur-carrier protein]-C-terminal Gly-Gly-AMP + S-sulfanyl-L-cysteinyl-[cysteine desulfurase] + AH2 = [molybdopterin-synthase sulfur-carrier protein]-C-terminal-Gly-aminoethanethioate + L-cysteinyl-[cysteine desulfurase] + A + AMP + 2 H(+) [RHEA:48612]
Member: cyclic pyranopterin monophosphate synthase (EC 4.6.1.17). Genes: BVC80_8393g4 (A0A200Q722)
  (8S)-3',8-cyclo-7,8-dihydroguanosine 5'-triphosphate = cyclic pyranopterin phosphate + diphosphate [RHEA:49580]
Member: cyclic pyranopterin monophosphate synthase (EC 4.6.1.17); GTP 3',8-cyclase (EC 4.1.99.22). Genes: BVC80_8941g10 (A0A200QRI0)
  (8S)-3',8-cyclo-7,8-dihydroguanosine 5'-triphosphate = cyclic pyranopterin phosphate + diphosphate [RHEA:49580]
  GTP + AH2 + S-adenosyl-L-methionine = (8S)-3',8-cyclo-7,8-dihydroguanosine 5'-triphosphate + 5'-deoxyadenosine + L-methionine + A + H(+) [RHEA:49576]
Other members. Genes: BVC80_1289g143 (A0A200Q9U9)

Pathway: molybdopterin biosynthesis (cofactor biosynthesis) in Macleaya cordata.
